Amino acid metabolism > degradation > aromatic amino acid > tyrosine > fumarylacetoacetate hydrolase (FAH)
Brassica rapa, MapMan bin assignment (PLAZA 5.0)

Identifier: 4.2.8.4.4
Parent bin: Amino acid metabolism > degradation > aromatic amino acid > tyrosine

Genes assigned to this bin (1):
- BraA06t24129Z
